Regulon: HL.SW.v1.0.G002289 targets
Species: Humulus lupulus
Database: PlantRegMap
Method: promoter scan with the factor's binding motif, no further support

Genes with the motif in their promoter (335):
HL.SW.v1.0.G012271, HL.SW.v1.0.G019464, HL.SW.v1.0.G018816, HL.SW.v1.0.G002778, HL.SW.v1.0.G002487, HL.SW.v1.0.G019576, HL.SW.v1.0.G022231, HL.SW.v1.0.G019758, HL.SW.v1.0.G014546, HL.SW.v1.0.G002183, HL.SW.v1.0.G016647, HL.SW.v1.0.G042163, HL.SW.v1.0.G033174, HL.SW.v1.0.G004512, HL.SW.v1.0.G001629, HL.SW.v1.0.G027246, HL.SW.v1.0.G026736, HL.SW.v1.0.G026973, HL.SW.v1.0.G002737, HL.SW.v1.0.G041290, HL.SW.v1.0.G022607, HL.SW.v1.0.G030932, HL.SW.v1.0.G021895, HL.SW.v1.0.G009904, HL.SW.v1.0.G016619,
HL.SW.v1.0.G023268, HL.SW.v1.0.G019376, HL.SW.v1.0.G021475, HL.SW.v1.0.G022062, HL.SW.v1.0.G022725, HL.SW.v1.0.G036533, HL.SW.v1.0.G025662, HL.SW.v1.0.G032138, HL.SW.v1.0.G031858, HL.SW.v1.0.G010988, HL.SW.v1.0.G041272, HL.SW.v1.0.G023879, HL.SW.v1.0.G040719, HL.SW.v1.0.G025564, HL.SW.v1.0.G038415, HL.SW.v1.0.G010934, HL.SW.v1.0.G022672, HL.SW.v1.0.G012149, HL.SW.v1.0.G021325, HL.SW.v1.0.G041026, HL.SW.v1.0.G016646, HL.SW.v1.0.G019190, HL.SW.v1.0.G015900, HL.SW.v1.0.G033997, HL.SW.v1.0.G005476,
HL.SW.v1.0.G024085, HL.SW.v1.0.G000534, HL.SW.v1.0.G042317, HL.SW.v1.0.G031501, HL.SW.v1.0.G006293, HL.SW.v1.0.G030407, HL.SW.v1.0.G038186, HL.SW.v1.0.G031068, HL.SW.v1.0.G017266, HL.SW.v1.0.G016085, HL.SW.v1.0.G034831, HL.SW.v1.0.G000358, HL.SW.v1.0.G035329, HL.SW.v1.0.G041025, HL.SW.v1.0.G018749, HL.SW.v1.0.G007222, HL.SW.v1.0.G021135, HL.SW.v1.0.G005081, HL.SW.v1.0.G002614, HL.SW.v1.0.G012731, HL.SW.v1.0.G005867, HL.SW.v1.0.G017885, HL.SW.v1.0.G022851, HL.SW.v1.0.G032607, HL.SW.v1.0.G026723,
HL.SW.v1.0.G035629, HL.SW.v1.0.G014408, HL.SW.v1.0.G016530, HL.SW.v1.0.G023596, HL.SW.v1.0.G016662, HL.SW.v1.0.G028508, HL.SW.v1.0.G038736, HL.SW.v1.0.G022260, HL.SW.v1.0.G015225, HL.SW.v1.0.G008777, HL.SW.v1.0.G027985, HL.SW.v1.0.G035886, HL.SW.v1.0.G008888, HL.SW.v1.0.G034998, HL.SW.v1.0.G000014, HL.SW.v1.0.G040049, HL.SW.v1.0.G000822, HL.SW.v1.0.G003304, HL.SW.v1.0.G026802, HL.SW.v1.0.G018532, HL.SW.v1.0.G014575, HL.SW.v1.0.G002459, HL.SW.v1.0.G008219, HL.SW.v1.0.G030796, HL.SW.v1.0.G043156,
HL.SW.v1.0.G017267, HL.SW.v1.0.G005168, HL.SW.v1.0.G034970, HL.SW.v1.0.G022482, HL.SW.v1.0.G042877, HL.SW.v1.0.G004574, HL.SW.v1.0.G018026, HL.SW.v1.0.G010650, HL.SW.v1.0.G041973, HL.SW.v1.0.G027262, HL.SW.v1.0.G020382, HL.SW.v1.0.G013626, HL.SW.v1.0.G011188, HL.SW.v1.0.G034803, HL.SW.v1.0.G029230, HL.SW.v1.0.G018464, HL.SW.v1.0.G010966, HL.SW.v1.0.G026075, HL.SW.v1.0.G029041, HL.SW.v1.0.G013588, HL.SW.v1.0.G008256, HL.SW.v1.0.G031209, HL.SW.v1.0.G038011, HL.SW.v1.0.G023986, HL.SW.v1.0.G004704,
HL.SW.v1.0.G026803, HL.SW.v1.0.G022692, HL.SW.v1.0.G009213, HL.SW.v1.0.G015376, HL.SW.v1.0.G030245, HL.SW.v1.0.G000270, HL.SW.v1.0.G027545, HL.SW.v1.0.G023003, HL.SW.v1.0.G008439, HL.SW.v1.0.G010854, HL.SW.v1.0.G010471, HL.SW.v1.0.G036494, HL.SW.v1.0.G009610, HL.SW.v1.0.G025347, HL.SW.v1.0.G003289, HL.SW.v1.0.G037233, HL.SW.v1.0.G037564, HL.SW.v1.0.G000044, HL.SW.v1.0.G046716, HL.SW.v1.0.G020600, HL.SW.v1.0.G036544, HL.SW.v1.0.G039933, HL.SW.v1.0.G037474, HL.SW.v1.0.G013462, HL.SW.v1.0.G006689,
HL.SW.v1.0.G006474, HL.SW.v1.0.G000247, HL.SW.v1.0.G043402, HL.SW.v1.0.G044454, HL.SW.v1.0.G019600, HL.SW.v1.0.G042458, HL.SW.v1.0.G043276, HL.SW.v1.0.G045686, HL.SW.v1.0.G018731, HL.SW.v1.0.G011253, HL.SW.v1.0.G031925, HL.SW.v1.0.G028255, HL.SW.v1.0.G000307, HL.SW.v1.0.G003931, HL.SW.v1.0.G017034, HL.SW.v1.0.G010327, HL.SW.v1.0.G018389, HL.SW.v1.0.G043483, HL.SW.v1.0.G017288, HL.SW.v1.0.G027182, HL.SW.v1.0.G035299, HL.SW.v1.0.G016789, HL.SW.v1.0.G002884, HL.SW.v1.0.G044300, HL.SW.v1.0.G015864,
HL.SW.v1.0.G041534, HL.SW.v1.0.G041364, HL.SW.v1.0.G014724, HL.SW.v1.0.G015237, HL.SW.v1.0.G027025, HL.SW.v1.0.G007046, HL.SW.v1.0.G021598, HL.SW.v1.0.G008409, HL.SW.v1.0.G046441, HL.SW.v1.0.G035147, HL.SW.v1.0.G037966, HL.SW.v1.0.G041079, HL.SW.v1.0.G031480, HL.SW.v1.0.G010096, HL.SW.v1.0.G016963, HL.SW.v1.0.G022195, HL.SW.v1.0.G000781, HL.SW.v1.0.G044324, HL.SW.v1.0.G011034, HL.SW.v1.0.G006454, HL.SW.v1.0.G026221, HL.SW.v1.0.G014130, HL.SW.v1.0.G022573, HL.SW.v1.0.G041389, HL.SW.v1.0.G030773,
HL.SW.v1.0.G027358, HL.SW.v1.0.G020677, HL.SW.v1.0.G011084, HL.SW.v1.0.G007065, HL.SW.v1.0.G036936, HL.SW.v1.0.G002555, HL.SW.v1.0.G026099, HL.SW.v1.0.G023954, HL.SW.v1.0.G035189, HL.SW.v1.0.G032489, HL.SW.v1.0.G024077, HL.SW.v1.0.G006940, HL.SW.v1.0.G040464, HL.SW.v1.0.G026558, HL.SW.v1.0.G039055, HL.SW.v1.0.G001145, HL.SW.v1.0.G032475, HL.SW.v1.0.G022535, HL.SW.v1.0.G004811, HL.SW.v1.0.G011562, HL.SW.v1.0.G026405, HL.SW.v1.0.G034933, HL.SW.v1.0.G036032, HL.SW.v1.0.G000951, HL.SW.v1.0.G027521,
HL.SW.v1.0.G029237, HL.SW.v1.0.G021553, HL.SW.v1.0.G031849, HL.SW.v1.0.G019538, HL.SW.v1.0.G018843, HL.SW.v1.0.G031810, HL.SW.v1.0.G008082, HL.SW.v1.0.G010656, HL.SW.v1.0.G035890, HL.SW.v1.0.G037316, HL.SW.v1.0.G029476, HL.SW.v1.0.G006943, HL.SW.v1.0.G017114, HL.SW.v1.0.G026007, HL.SW.v1.0.G020733, HL.SW.v1.0.G044064, HL.SW.v1.0.G033119, HL.SW.v1.0.G005688, HL.SW.v1.0.G045253, HL.SW.v1.0.G022661, HL.SW.v1.0.G037649, HL.SW.v1.0.G006595, HL.SW.v1.0.G019264, HL.SW.v1.0.G023243, HL.SW.v1.0.G039353,
HL.SW.v1.0.G010024, HL.SW.v1.0.G014876, HL.SW.v1.0.G006939, HL.SW.v1.0.G006942, HL.SW.v1.0.G032927, HL.SW.v1.0.G005366, HL.SW.v1.0.G031528, HL.SW.v1.0.G018849, HL.SW.v1.0.G040780, HL.SW.v1.0.G024231, HL.SW.v1.0.G009917, HL.SW.v1.0.G026322, HL.SW.v1.0.G037416, HL.SW.v1.0.G016621, HL.SW.v1.0.G032221, HL.SW.v1.0.G036610, HL.SW.v1.0.G002155, HL.SW.v1.0.G039920, HL.SW.v1.0.G030782, HL.SW.v1.0.G028338, HL.SW.v1.0.G035661, HL.SW.v1.0.G000360, HL.SW.v1.0.G011895, HL.SW.v1.0.G020517, HL.SW.v1.0.G032382,
HL.SW.v1.0.G046064, HL.SW.v1.0.G036535, HL.SW.v1.0.G021479, HL.SW.v1.0.G005239, HL.SW.v1.0.G020403, HL.SW.v1.0.G017556, HL.SW.v1.0.G009750, HL.SW.v1.0.G023093, HL.SW.v1.0.G020319, HL.SW.v1.0.G007002, HL.SW.v1.0.G036534, HL.SW.v1.0.G025058, HL.SW.v1.0.G024420, HL.SW.v1.0.G019111, HL.SW.v1.0.G042956, HL.SW.v1.0.G018928, HL.SW.v1.0.G021478, HL.SW.v1.0.G015452, HL.SW.v1.0.G035536, HL.SW.v1.0.G023154, HL.SW.v1.0.G040642, HL.SW.v1.0.G001498, HL.SW.v1.0.G015463, HL.SW.v1.0.G028018, HL.SW.v1.0.G038533,
HL.SW.v1.0.G012964, HL.SW.v1.0.G017861, HL.SW.v1.0.G006941, HL.SW.v1.0.G026719, HL.SW.v1.0.G021477, HL.SW.v1.0.G015329, HL.SW.v1.0.G040479, HL.SW.v1.0.G028763, HL.SW.v1.0.G043093, HL.SW.v1.0.G035948, HL.SW.v1.0.G004816, HL.SW.v1.0.G003089, HL.SW.v1.0.G011422, HL.SW.v1.0.G030791, HL.SW.v1.0.G016325, HL.SW.v1.0.G003885, HL.SW.v1.0.G000602, HL.SW.v1.0.G012750, HL.SW.v1.0.G021476, HL.SW.v1.0.G018730, HL.SW.v1.0.G026101, HL.SW.v1.0.G004912, HL.SW.v1.0.G023322, HL.SW.v1.0.G044638, HL.SW.v1.0.G020593,
HL.SW.v1.0.G039126, HL.SW.v1.0.G003777, HL.SW.v1.0.G037960, HL.SW.v1.0.G005398, HL.SW.v1.0.G033125, HL.SW.v1.0.G021731, HL.SW.v1.0.G030933, HL.SW.v1.0.G043370, HL.SW.v1.0.G023324, HL.SW.v1.0.G022153
